Protein homeostasis > proteolysis > cysteine-type peptidase activities > C2-class calcium-activated protease (Phytocalpain)
Allium sativum, MapMan bin assignment (PLAZA 5.0)

Identifier: 19.4.1.2
Parent bin: Protein homeostasis > proteolysis > cysteine-type peptidase activities

Genes assigned to this bin (1):
- Asa3G01840
